Phosphate and sulfur in Mycobacterium setense DSM 45070
Subsystem of EMBL GEMs Mycobacterium setense DSM 45070, a genome-scale metabolic model of Mycobacterium setense DSM 45070. It holds 8 reactions and 2 genes.
The model file names no subsystems; reactions are grouped by the subsystem or pathway that their identifiers have in BiGG, VMH, KEGG or MetaCyc, so a group may be only a fragment of its pathway.

reaction | equation | compartment | EC | gene rule | PMID
FDMO1: FMN dependent monooxygenase  ethanesulfonate | O2 + Ethanesulfonate + Flavin mononucleotide reduced => Acetaldehyde + FMN + H+ + H2O + Sulfite | cytosol | - | WP_039379117.1 | -
SULR_1: Sulfite reductase  NADPH2 | 4 H+ + 3 NADPH + Sulfite => 3 H2O + Hydrogen sulfide + 3 NADP+ | cytosol | 1.8.1.2 | WP_039378978.1 | -
FDMO_1: FmnRD dependent monooxygenase  methanesulfonate | Methanesulfonate + O2 + Flavin mononucleotide reduced => Formaldehyde + FMN + H+ + H2O + Sulfite | cytosol | - | WP_039379117.1 | -
FDMO2_1: FMN dependent monooxygenase  butanesulfonate | O2 + Butanesulfonate + Flavin mononucleotide reduced => Butanal + FMN + H+ + H2O + Sulfite | cytosol | - | WP_039379117.1 | -
FDMO3_1: FMN dependent monooxygenase  hexanesulfonate | O2 + Flavin mononucleotide reduced + Hexanesulfonate => FMN + H+ + H2O + Sulfite + Hexanal | cytosol | - | WP_039379117.1 | -
FDMO4_1: FMN dependent monooxygenase  taurine | O2 + Taurine + Flavin mononucleotide reduced => FMN + H+ + H2O + Sulfite + Aminoacetaldehyde | cytosol | - | WP_039379117.1 | -
FDMO5_1: FMN dependent monooxygenase  sulfoacetate | O2 + Flavin mononucleotide reduced + Sulfoacetate => FMN + Glyoxylate + H+ + H2O + Sulfite | cytosol | - | WP_039379117.1 | -
FDMO6_1: FMN dependent monooxygenase  isethionate | O2 + Flavin mononucleotide reduced + Isethionate => FMN + Glycolaldehyde + H+ + H2O + Sulfite | cytosol | - | WP_039379117.1 | -

Genes: WP_039379117.1, WP_039378978.1